Organism: Parafrankia irregularis. Proteins placed by automatic annotation (unreviewed entries).

Sub-pathway: CO(2) and NH(3) from urea (urease route)
Step 1 of 1: urease (EC 3.5.1.5). Genes: ureA (Ga0074812_11595, A0A0S4QQJ7), ureC (Ga0074812_11597, A0A0S4QQN9), ureB (Ga0074812_11596, A0A0S4QTZ6)
  urea + 2 H2O + H(+) = hydrogencarbonate + 2 NH4(+) [RHEA:20557]

Pathway: urea degradation (nitrogen metabolism) in Parafrankia irregularis.
